Type II secretion/Type IV pili in Candidatus Fukatsuia symbiotica 5D

Genome GCF_003122425.1 (Gammaproteobacteria); 16 of 27 orthologous groups present.

- FimT, Type IV pilus assembly protein FimT or FimU (COG4970): CCS41_RS10735 (WP_072551125.1, 164 aa)
- GspC, Type II secretion system/type IV pili GspC/PulC/PilP protein, contains PDZ domain (COG3031): CCS41_RS13035 (WP_119797675.1, 179 aa)
- GspD, Type II/type III secretion systems/type IV pilus secretin GspD/PulD/PilQ/YscC/InvG/EscC/HrcC,GspD/ SctC family (COG1450): CCS41_RS07340 (WP_083429560.1, 550 aa), CCS41_RS13040 (WP_072550597.1, 579 aa), CCS41_RS16920 (WP_240313947.1, 306 aa)
- GspE, Type II secretion system/type IV pilus assembly ATPase GspE/PulE/PilB (COG2804): CCS41_RS11485 (WP_072551089.1, 518 aa), CCS41_RS13045 (WP_072550598.1, 502 aa), CCS41_RS14670 (WP_119797919.1, 513 aa)
- GspF, Type II secretion system/type IV pilus membrane platform protein GspF/PulF/PilC (COG1459): CCS41_RS11480 (WP_072551085.1, 405 aa), CCS41_RS13050 (WP_119797676.1, 401 aa), CCS41_RS14665 (WP_240313943.1, 235 aa)
- GspL, Type II secretion system/type IV pilus alignment protein GspL/PulL/PilM (COG4972): CCS41_RS11235 (WP_072550060.1, 277 aa)
- GspM, Type II secretion system/type IV pilus alignment protein GspM/PulM/PilN (COG3166): CCS41_RS11225 (WP_072550058.1, 84 aa)
- GspO, Type II secretion system/type IV prepilin peptidase GspO/PulO/PilD (COG1989): CCS41_RS13090 (WP_240313779.1, 279 aa), CCS41_RS14635 (WP_119797914.1, 208 aa)
- GspO, Type II secretion system/type IV prepilin peptidase GspO/PulO/PilD (COG2165): CCS41_RS13055 (WP_072550615.1, 147 aa), CCS41_RS13060 (WP_119797678.1, 177 aa), CCS41_RS13065 (WP_072550600.1, 121 aa), CCS41_RS14020 (WP_119797815.1, 453 aa)
- GspS, Type II secretion system pilotin GspS/PulS/OutS/YacC (COG6002): CCS41_RS00505 (WP_083429574.1, 114 aa), CCS41_RS05215 (WP_072550247.1, 115 aa)
- ComE, Type II secretion system/DNA uptake membrane channel ComE/HofQ (COG4796): CCS41_RS11210 (WP_240313752.1, 417 aa)
- PulJ, Type II secretion system protein PulJ/XcpW (COG4795): CCS41_RS10740 (WP_072551124.1, 204 aa), CCS41_RS13070 (WP_072550601.1, 198 aa)
- PilA, Type IV pilus major pilin PilA (COG4969): CCS41_RS11490 (WP_072551084.1, 147 aa)
- PilF, Type IV pilus assembly pilotin PilF, contains TPR repeats (COG3063): CCS41_RS10570 (WP_072550097.1, 248 aa)
- PilT, Type IV pilus retraction ATPase PilT/PilU (COG2805): CCS41_RS11375 (WP_072551013.1, 337 aa), CCS41_RS13860 (WP_119797795.1, 399 aa), CCS41_RS14000 (WP_119797811.1, 388 aa), CCS41_RS14650 (WP_119797917.1, 319 aa)
- PilV, Type IV pilus minor pilin/pseudopilin PilV (COG4967): CCS41_RS10750 (WP_119797761.1, 117 aa)
Not found in this genome: EpsS (COG6003), GspN (COG6001), PilO (COG3167), FimV (COG3170), PilE (COG4968), PilJ (COG6004), PilW (COG4966), PilX (COG4726), PilY1 (COG3419), PilX2 (COG6006), PilY2 (COG6005)
